demethylmenaquinol-8 biosynthesis I

Organism: Yersinia pestis CO92
Source: YPES214092Cyc 21.5 (computationally predicted pathway/genome database)

Identifier: PWY-5852
Synonyms: demethylmenaquinone-8 biosynthesis I
Pathway class: Demethylmenaquinol-8 Biosynthesis
Part of: superpathway of demethylmenaquinol-8 biosynthesis; superpathway of menaquinol-8 biosynthesis I
Linked pathways: demethylmenaquinol-8 -> menaquinol-8 biosynthesis; all-trans-octaprenyl diphosphate -> octaprenyl diphosphate biosynthesis; 1,4-dihydroxy-2-naphthoate -> 1,4-dihydroxy-2-naphthoate biosynthesis I
Evidence: computational

Steps:
1. all-trans-octaprenyl diphosphate + 1,4-dihydroxy-2-naphthoate + H+ => demethylmenaquinol-8 + diphosphate + CO2 (EC 2.5.1.74; DMK-RXN)
   enzyme: 1,4-dihydroxy-2-naphthoate octaprenyltransferase, encoded by menA (YPO0104)

Genes (1): YPO_RS01550
